EMBL GEMs Croceibacter atlanticus HTCC2559: Pentose phosphate pathway
Organism: Croceibacter atlanticus HTCC2559
9 reactions and 8 genes.
The model file names no subsystems; reactions are grouped by the subsystem or pathway that their identifiers have in BiGG, VMH, KEGG or MetaCyc, so a group may be only a fragment of its pathway.

reaction | equation | compartment | EC | gene rule | PMID
2-dehydro-3-deoxy-phosphogluconate aldolase | 2-Dehydro-3-deoxy-D-gluconate 6-phosphate → Glyceraldehyde 3-phosphate + Pyruvate | cytosol | 4.1.2.55 | CA2559_RS11315 [WP_013188030_1] | -
Transaldolase | Glyceraldehyde 3-phosphate + Sedoheptulose 7-phosphate ⇌ D-Erythrose 4-phosphate + D-Fructose 6-phosphate | cytosol | 2.2.1.2 | fsa [WP_013187894_1] | -
Sedoheptulose 1,7-bisphosphate D-glyceraldehyde-3-phosphate-lyase | Sedoheptulose 1,7-bisphosphate ⇌ Dihydroxyacetone phosphate + D-Erythrose 4-phosphate | cytosol | 4.1.2.13 | fbaA [WP_013188193_1] | -
Transketolase | D-Erythrose 4-phosphate + D-Xylulose 5-phosphate ⇌ D-Fructose 6-phosphate + Glyceraldehyde 3-phosphate | cytosol | 2.2.1.1 | CA2559_RS00875 [WP_013185945_1] and CA2559_RS00870 [WP_041241060_1] | -
Transketolase | Alpha-D-Ribose 5-phosphate + D-Xylulose 5-phosphate ⇌ Glyceraldehyde 3-phosphate + Sedoheptulose 7-phosphate | cytosol | 2.2.1.1 | CA2559_RS00875 [WP_013185945_1] and CA2559_RS00870 [WP_041241060_1] | -
Phosphofructokinase (s7p) | ATP + Sedoheptulose 7-phosphate → ADP + H+ + Sedoheptulose 1,7-bisphosphate | cytosol | 2.7.1.11 | pfkA [WP_013186787_1] | -
Glucose 6 phosphate isomerase | D-Glucose 6-phosphate ⇌ Beta D glucose 6 phosphate | cytosol | 5.3.1.9 | - | -
Ribose-5-phosphate isomerase | Alpha-D-Ribose 5-phosphate ⇌ D-Ribulose 5-phosphate | cytosol | 5.3.1.6 | rpiB [WP_013186452_1] | -
Ribulose 5-phosphate 3-epimerase | D-Ribulose 5-phosphate ⇌ D-Xylulose 5-phosphate | cytosol | 5.1.3.1 | rpe [WP_013188234_1] | -

Genes: CA2559_RS11315, fbaA, pfkA, rpe, rpiB, fsa, CA2559_RS00875, CA2559_RS00870